(R)-pantothenate biosynthesis in Bifidobacterium callimiconis

Class: Cofactor biosynthesis. Proteins placed by automatic annotation (unreviewed entries).

Sub-pathway: (R)-pantoate from 3-methyl-2-oxobutanoate
Step 1 of 2: 3-methyl-2-oxobutanoate hydroxymethyltransferase (EC 2.1.2.11). Genes: panB (D2E23_2197, A0A430F8F6)
  (6R)-5,10-methylene-5,6,7,8-tetrahydrofolate + 3-methyl-2-oxobutanoate + H2O = 2-dehydropantoate + (6S)-5,6,7,8-tetrahydrofolate [RHEA:11824]

Sub-pathway: beta-alanine from L-aspartate
Step 1 of 1: aspartate 1-decarboxylase (EC 4.1.1.11). Genes: panD (D2E23_2238, A0A430F689)
  L-aspartate + H(+) = beta-alanine + CO2 [RHEA:19497]

Sub-pathway: (R)-pantothenate from (R)-pantoate and beta-alanine
Step 1 of 1: pantoate--beta-alanine ligase (AMP-forming) (EC 6.3.2.1). Genes: panC (D2E23_2239, A0A430F6D4)
  (R)-pantoate + beta-alanine + ATP = (R)-pantothenate + AMP + diphosphate + H(+) [RHEA:10912]
